Siroheme biosynthesis in Flavobacterium johnsoniae UW101

Class: Porphyrin-containing compound metabolism. Proteins placed by automatic annotation (unreviewed entries).

Sub-pathway: sirohydrochlorin from precorrin-2
Step 1 of 1: precorrin-2 dehydrogenase (EC 1.3.1.76). Genes: Fjoh_1506 (A5FJT8)
  precorrin-2 + NAD(+) = sirohydrochlorin + NADH + 2 H(+) [RHEA:15613]
